UDP-alpha-D-glucuronate biosynthesis in Setophaga kirtlandii

Class: Nucleotide-sugar biosynthesis. Proteins placed by automatic annotation (unreviewed entries).

Sub-pathway: UDP-alpha-D-glucuronate from UDP-alpha-D-glucose
Step 1 of 1: UDP-glucose 6-dehydrogenase (EC 1.1.1.22). Genes: Ugdh (SETKIR_R13749, A0A7L0Q5T2)
  UDP-alpha-D-glucose + 2 NAD(+) + H2O = UDP-alpha-D-glucuronate + 2 NADH + 3 H(+) [RHEA:23596]
